Tyrosine metabolism in Labrenzia alba CECT 5095
Subsystem of EMBL GEMs Labrenzia alba CECT 5095, a genome-scale metabolic model of Labrenzia alba CECT 5095. It holds 6 reactions and 6 genes.
The model file names no subsystems; reactions are grouped by the subsystem or pathway that their identifiers have in BiGG, VMH, KEGG or MetaCyc, so a group may be only a fragment of its pathway.

- 3-(4-Hydroxyphenyl)pyruvate + O2 => CO2 + Homogentisate in the cytosol. 4 Hydroxyphenylpyruvateoxygen oxidoreductase (EC 1.13.11.27), encoded by WP_055115417.1.
- O2 + Homogentisate => H+ + 4 Maleylacetoacetate in the cytosol. Homogentisateoxygen 1 2 oxidoreductase  decyclizing (EC 1.13.11.5), encoded by hmgA.
- 4 Maleylacetoacetate => 4 Fumarylacetoacetate in the cytosol. Maleylacetoacetate isomerase (EC 5.2.1.2), encoded by WP_055121049.1 or WP_082442556.1.
- H2O + 4 Fumarylacetoacetate => Acetoacetate + Fumarate + H+ in the cytosol. Fumarylacetoacetase (EC 3.7.1.2), no gene assigned.
- 2-Hydroxyhepta-2-4-dienedioate <=> 2-Oxohept-3-ene-1,7-dioate in the cytosol. 2-hydroxyhepta-2,4-diene-1,7-dioate isomerase, encoded by ACO6TI_RS05595.
- H2O + 2-Oxohept-3-ene-1,7-dioate => 2,4-Dihydroxyhept-2-enedioate in the cytosol. 2-oxo-hept-3-ene-1,7-dioate hydratase (EC 4.2.1.-), encoded by WP_055113111.1.

Genes: WP_055115417.1, hmgA, ACO6TI_RS05595, WP_055121049.1, WP_082442556.1, WP_055113111.1